A KEGG organism pathway
Organism: Burkholderia mayonis (Prokaryotes > Bacteria > Betaproteobacteria > Burkholderia)
Derived from the reference map by orthology, which does not show that the pathway is active here.

## Interactions and regulation (reference wiring, genes placed by orthology)
* Key: -> activation, -| inhibition, => induced expression, =| repressed expression, --- binding, -+- dissociation, ..> indirect effect, -/- lost interaction, ... state change.
* WS70_04070 [acrA]/WS70_17470 [acrA] --- WS70_04075 [acrB]/WS70_17465 [acrB]
* the complex of WS70_04070 [acrA]/WS70_17470 [acrA] + WS70_04075 [acrB]/WS70_17465 [acrB] --- WS70_02220 [tolC]/WS70_17755 [tolC]/WS70_24085 [tolC]
* WS70_06930 [lpxA] -> KDO2-lipid A

## Genes
* WS70_07750: UDP-4-amino-4-deoxy-L-arabinose-oxoglutarate aminotransferase [K10012; EC 2.4.2.53]
* WS70_07735: chitin deacetylase [K13014; EC 3.5.1.-]
* WS70_04285: N-acetylmuramoyl-L-alanine amidase [K01448; EC 3.5.1.28]
* WS70_04045: peptidase [K04771; EC 3.4.21.107]
* WS70_05515: serine peptidase [K04771; EC 3.4.21.107]
* WS70_10245: peptidase S1 [K04771; EC 3.4.21.107]
* WS70_15535: thiol:disulfide interchange protein [K03673; EC 1.8.4.15]
* WS70_06530: peptidylprolyl isomerase [K03767; EC 5.2.1.8]
* WS70_04070: hemolysin D [K03585]
* WS70_17470: RND transporter [K03585]
* WS70_04075: multidrug transporter [K18138]
* WS70_17465: transporter [K18138]
* WS70_02220: channel protein TolC [K12340]
* WS70_17755: anibiotic ABC transporter [K12340]
* WS70_24085: hypothetical protein [K12340]
* WS70_06930: UDP-N-acetylglucosamine O-acyltransferase [K00677; EC 2.3.1.129]

The pathway described above: Cationic antimicrobial peptide (CAMP) resistance - Burkholderia mayonis
KEGG pathway buu01503
Class: Human Diseases > Drug resistance: antimicrobial

Cationic antimicrobial peptides (CAMPs) play an important role in host defense against microbial infection and are key components of the innate immune response. These are found among all classes of life ranging from prokaryotes to humans. In addition to the natural peptides, thousands of synthetic variants have been produced. CAMPs weaken the integrity of the bacterial inner and outer membranes and subsequently kill bacterial cells. On the other hand, bacteria have developed a number of mechanisms against CAMPs. These resistance mechanisms include decreased affinity to CAMPs by substitution of anionic cell surface constituents with cationic molecules; biosynthesis and crosslinking of cell envelope components; external trapping mechanisms that bind or neutralize the CAMPs by direct secretion of proteins, or the release of CAMPs binding molecules from the host cell surface; membrane efflux pumps; and production of peptidases.
